L-methionine biosynthesis via de novo pathway in Thecamonas trahens ATCC 50062

Class: Amino-acid biosynthesis. Proteins placed by automatic annotation (unreviewed entries).

Sub-pathway: L-homoserine from L-aspartate
Step 3 of 3: homoserine dehydrogenase (EC 1.1.1.3). Genes: AMSG_08024 (A0A0L0DJH8)
  L-homoserine + NADP(+) = L-aspartate 4-semialdehyde + NADPH + H(+) [RHEA:15761]

Sub-pathway: L-methionine from L-homocysteine (MetH route)
Step 1 of 1: methionine synthase (EC 2.1.1.13). Genes: AMSG_06395 (A0A0L0DDE4)
  (6S)-5-methyl-5,6,7,8-tetrahydrofolate + L-homocysteine = (6S)-5,6,7,8-tetrahydrofolate + L-methionine [RHEA:11172]
